Organism: Trifolium pratense
Source: RedcloverCyc enzyme list, placed on PMN pathways by enzyme name (computationally predicted pathway/genome database)

Steps:
1. L-tyrosine + dioxygen + a reduced [NADPH-hemoprotein reductase] => N-hydroxy-L-tyrosine + H2O + an oxidized [NADPH-hemoprotein reductase] + H+ (EC 1.14.13.41)
   enzyme: tyrosine N-monooxygenase, encoded by TP57577_TGAC_V2_GENE28799
2. N-hydroxy-L-tyrosine + dioxygen + a reduced [NADPH-hemoprotein reductase] => N,N-dihydroxy-L-tyrosine + an oxidized [NADPH-hemoprotein reductase] + H2O (EC 1.14.13.41)
   enzyme: tyrosine N-monooxygenase, encoded by TP57577_TGAC_V2_GENE28799
3. H+ + N,N-dihydroxy-L-tyrosine => (E)-4-hydroxyphenylacetaldehyde oxime + CO2 + H2O (EC 1.14.13.41)
   enzyme: N,N-dihydroxy-L-tyrosine carboxy-lyase, encoded by TP57577_TGAC_V2_GENE28799
4. (E)-4-hydroxyphenylacetaldehyde oxime => (Z)-[(4-hydroxyphenyl)acetaldehyde oxime]
   no enzyme is linked to this step in the database
5. (Z)-[(4-hydroxyphenyl)acetaldehyde oxime] => 4-hydroxyphenylacetonitrile + H2O
   no enzyme is linked to this step in the database
6. 4-hydroxyphenylacetonitrile + dioxygen + a reduced [NADPH-hemoprotein reductase] => (S)-4-hydroxymandelonitrile + H2O + an oxidized [NADPH-hemoprotein reductase] (EC 1.14.13.42)
   no enzyme is linked to this step in the database
7. UDP-α-D-glucose + (S)-4-hydroxymandelonitrile => H+ + UDP + dhurrin (EC 2.4.1.85)
   enzyme: UDP-glucose:p-hydroxymandelonitrile-O-glucosyltransferase, encoded by TP57577_TGAC_V2_GENE29013, TP57577_TGAC_V2_GENE25575, TP57577_TGAC_V2_GENE25606

Genes (4): TP57577_TGAC_V2_GENE28799, TP57577_TGAC_V2_GENE29013, TP57577_TGAC_V2_GENE25575, TP57577_TGAC_V2_GENE25606

The pathway described above is: dhurrin biosynthesis

Identifier: PWY-861
Pathway class: Cyanogenic Glucoside Biosynthesis
Evidence in the reference record: computational

Summary (from the reference record of this pathway):
Dhurrin is a cyanogenic glucoside produced by seedlings of Sorghum bicolor. It functions as a plant defense compound. [PMID 11312134, 10585420]
